Tricarboxylic acid cycle in Neoundibacterium parvum

Class: Carbohydrate metabolism. Proteins placed by automatic annotation (unreviewed entries).

Sub-pathway: isocitrate from oxaloacetate
Step 1 of 2: citrate synthase (unknown stereospecificity) (EC 2.3.3.16); citrate (Si)-synthase (EC 2.3.3.1). Genes: gltA (EJN92_18535, A0A3S5HM32)
  oxaloacetate + acetyl-CoA + H2O = citrate + CoA + H(+) [RHEA:16845]
Step 1 of 2: citrate synthase (unknown stereospecificity) (EC 2.3.3.16); citrate (Si)-synthase (EC 2.3.3.1); 2-methylcitrate synthase (EC 2.3.3.5). Genes: EJN92_03225 (A0A3S9HG83)
  oxaloacetate + acetyl-CoA + H2O = citrate + CoA + H(+) [RHEA:16845]
  propanoyl-CoA + oxaloacetate + H2O = (2S,3S)-2-methylcitrate + CoA + H(+) [RHEA:23780]
Step 2 of 2: aconitate hydratase (EC 4.2.1.3); 2-methylisocitrate dehydratase (EC 4.2.1.99). Genes: acnB (EJN92_07580, A0A3Q9BQ18)
  citrate = D-threo-isocitrate [RHEA:10336]
  (2S,3R)-3-hydroxybutane-1,2,3-tricarboxylate = 2-methyl-cis-aconitate + H2O [RHEA:17941]

Sub-pathway: succinate from succinyl-CoA (ligase route)
Step 1 of 1: succinate--CoA ligase (ADP-forming) (EC 6.2.1.5); succinate--CoA ligase (GDP-forming) (EC 6.2.1.4). Genes: sucC (EJN92_02590, A0A3S9HFX3), sucD (EJN92_02585, A0A3S9HG02)
  succinate + ATP + CoA = succinyl-CoA + ADP + phosphate [RHEA:17661]
  GTP + succinate + CoA = succinyl-CoA + GDP + phosphate [RHEA:22120]

Sub-pathway: fumarate from succinate (eukaryal route)
Step 1 of 1: succinate dehydrogenase (EC 1.3.5.1). Genes: EJN92_18520 (A0A3S9HNZ0)
  a quinone + succinate = fumarate + a quinol [RHEA:40523]

Not placed at a step:
Other members. Genes: EJN92_06380 (A0A3Q9BPS3), sdhD (EJN92_18515, A0A3Q9BTI8)
